# Terpenoid backbone biosynthesis - Delftia tsuruhatensis
KEGG pathway dts00900
Organism: Delftia tsuruhatensis (Prokaryotes > Bacteria > Betaproteobacteria > Delftia)
The steps and any description are KEGG's general ones. This genome's genes are matched to them by orthology.
Class: Metabolism > Metabolism of terpenoids and polyketides

## C5 isoprenoid biosynthesis, non-mevalonate pathway (module M00096, partly present)
1. D-Glyceraldehyde 3-phosphate + Pyruvate <=> 1-Deoxy-D-xylulose 5-phosphate. Pyruvate + D-Glyceraldehyde 3-phosphate <=> 1-Deoxy-D-xylulose 5-phosphate + CO2 (R05636, EC 2.2.1.7). Catalysed by 1-deoxy-D-xylulose-5-phosphate synthase: BI380_13020.
2. 1-Deoxy-D-xylulose 5-phosphate => 2-C-Methyl-D-erythritol 4-phosphate. 2-C-Methyl-D-erythritol 4-phosphate + NADP+ <=> 1-Deoxy-D-xylulose 5-phosphate + NADPH + H+ (R05688, EC 1.1.1.267). Catalysed by 1-deoxy-D-xylulose-5-phosphate reductoisomerase: BI380_30955.
3. 2-C-Methyl-D-erythritol 4-phosphate => 4-(Cytidine 5'-diphospho)-2-C-methyl-D-erythritol. 2-C-Methyl-D-erythritol 4-phosphate + CTP <=> 4-(Cytidine 5'-diphospho)-2-C-methyl-D-erythritol + Diphosphate (R05633, EC 2.7.7.60). Catalysed by 2-C-methyl-D-erythritol 4-phosphate cytidylyltransferase: BI380_09395.
4. 4-(Cytidine 5'-diphospho)-2-C-methyl-D-erythritol => 2-Phospho-4-(cytidine 5'-diphospho)-2-C-methyl-D-erythritol. 4-(Cytidine 5'-diphospho)-2-C-methyl-D-erythritol + ATP <=> 2-Phospho-4-(cytidine 5'-diphospho)-2-C-methyl-D-erythritol + ADP (R05634, EC 2.7.1.148). Catalysed by 4-diphosphocytidyl-2-C-methyl-D-erythritol kinase: BI380_27960.
5. 2-Phospho-4-(cytidine 5'-diphospho)-2-C-methyl-D-erythritol => 2-C-Methyl-D-erythritol 2,4-cyclodiphosphate. 2-Phospho-4-(cytidine 5'-diphospho)-2-C-methyl-D-erythritol <=> 2-C-Methyl-D-erythritol 2,4-cyclodiphosphate + CMP (R05637, EC 4.6.1.12). Catalysed by 2-C-methyl-D-erythritol 2,4-cyclodiphosphate synthase: BI380_09390.
6. 2-C-Methyl-D-erythritol 2,4-cyclodiphosphate => 1-Hydroxy-2-methyl-2-butenyl 4-diphosphate. 2-C-Methyl-D-erythritol 2,4-cyclodiphosphate + 2 Reduced ferredoxin <=> 1-Hydroxy-2-methyl-2-butenyl 4-diphosphate + H2O + 2 Oxidized ferredoxin (R08689, EC 1.17.7.1). Catalysed by (E)-4-hydroxy-3-methylbut-2-enyl-diphosphate synthase: BI380_30170. Alternatively: 1-Hydroxy-2-methyl-2-butenyl 4-diphosphate + H2O + Oxidized flavodoxin <=> 2-C-Methyl-D-erythritol 2,4-cyclodiphosphate + Reduced flavodoxin (R10859, EC 1.17.7.3). Catalysed by (E)-4-hydroxy-3-methylbut-2-enyl-diphosphate synthase: BI380_30170.
7. 1-Hydroxy-2-methyl-2-butenyl 4-diphosphate => Isopentenyl diphosphate. 1-Hydroxy-2-methyl-2-butenyl 4-diphosphate + 2 Reduced ferredoxin + 2 H+ <=> Isopentenyl diphosphate + 2 Oxidized ferredoxin + H2O (R05884, EC 1.17.7.4). Catalysed by 4-hydroxy-3-methylbut-2-en-1-yl diphosphate reductase: BI380_15160.
8. Isopentenyl diphosphate <=> Dimethylallyl diphosphate. Reaction R01123. No gene is listed for this step.

## C10-C20 isoprenoid biosynthesis, bacteria (module M00364, partly present)
1. Dimethylallyl diphosphate + Isopentenyl diphosphate => Geranyl diphosphate. Dimethylallyl diphosphate + Isopentenyl diphosphate <=> Diphosphate + Geranyl diphosphate (R01658, EC 2.5.1.1). Catalysed by farnesyl diphosphate synthase: BI380_13025.
2. Geranyl diphosphate + Isopentenyl diphosphate => trans,trans-Farnesyl diphosphate. Geranyl diphosphate + Isopentenyl diphosphate <=> Diphosphate + trans,trans-Farnesyl diphosphate (R02003, EC 2.5.1.10). Catalysed by farnesyl diphosphate synthase: BI380_13025.
3. trans,trans-Farnesyl diphosphate + Isopentenyl diphosphate => Geranylgeranyl diphosphate. Reaction R02061. No gene is listed for this step.

## Further reactions
Acetyl-CoA <=> Acetoacetyl-CoA. 2 Acetyl-CoA <=> CoA + Acetoacetyl-CoA (R00238, EC 2.3.1.9). Catalysed by acetyl-CoA C-acetyltransferase: BI380_04250, BI380_17725, BI380_22715, BI380_31620, BI380_00710, BI380_25000, BI380_30465, BI380_02265, BI380_21885.
(S)-3-Hydroxy-3-methylglutaryl-CoA <=> (R)-Mevalonate. (R)-Mevalonate + CoA + 2 NAD+ <=> (S)-3-Hydroxy-3-methylglutaryl-CoA + 2 NADH + 2 H+ (R02081, EC 1.1.1.88). Catalysed by hydroxymethylglutaryl-CoA reductase: BI380_23315.
1-Hydroxy-2-methyl-2-butenyl 4-diphosphate => Dimethylallyl diphosphate. Dimethylallyl diphosphate + 2 Oxidized ferredoxin + H2O <=> 1-Hydroxy-2-methyl-2-butenyl 4-diphosphate + 2 Reduced ferredoxin + 2 H+ (R08210, EC 1.17.7.4). Catalysed by 4-hydroxy-3-methylbut-2-en-1-yl diphosphate reductase: BI380_15160.
trans,trans-Farnesyl diphosphate => di-trans,poly-cis-Undecaprenyl diphosphate. trans,trans-Farnesyl diphosphate + 8 Isopentenyl diphosphate <=> di-trans,poly-cis-Undecaprenyl diphosphate + 8 Diphosphate (R06447, EC 2.5.1.31). Catalysed by undecaprenyl diphosphate synthase: BI380_30945.
trans,trans-Farnesyl diphosphate => all-trans-Octaprenyl diphosphate. trans,trans-Farnesyl diphosphate + 5 Isopentenyl diphosphate <=> all-trans-Octaprenyl diphosphate + 5 Diphosphate (R09248, EC 2.5.1.90). Catalysed by octaprenyl-diphosphate synthase: BI380_27690.
S-Farnesyl protein => Protein C-terminal S-farnesyl-L-cysteine. S-Farnesyl protein + H2O <=> Protein C-terminal S-farnesyl-L-cysteine + Peptide (R09845, EC 3.4.24.84). Catalysed by STE24 endopeptidase: BI380_28490.
